propanoyl-CoA degradation II in Paragemmobacter aquarius
Subsystem of Gemmobacter-aquarius (paromita98/RECONSTRUCTION-OF-GENOME-SCALE-METABOLIC-MODEL), a genome-scale metabolic model of Paragemmobacter aquarius. It holds 15 reactions and 6 genes.

reaction | equation | compartment | EC | gene rule | PMID
3-Hydroxypropionyl-CoA hydro-lyase | 3-Hydroxypropanoyl-CoA <-> H2O + Acrylyl-CoA | cytosol | 4.2.1.17 | NZ_CP028918_1_3273665_3275830 | -
rxn02260 | H2O + 3-Hydroxypropanoyl-CoA -> 2 H+ + CoA + Hydracrylic acid | cytosol | 3.1.2.4 | NZ_CP028918_1_3692708_3693487 | -
3-hydroxypropanoate:NAD+ oxidoreductase | NAD + Hydracrylic acid <-> H+ + NADH + 3-Oxopropanoate | cytosol | 1.1.1.59 | NZ_CP028918_1_2452290_2450629 or NZ_CP028918_1_3247851_3246253 | -
3-Oxopropanoate:NAD+ oxidoreductase (decarboxylating, CoA-acetylating) | NAD + CoA + 3-Oxopropanoate -> CO2 + NADH + Acetyl-CoA | cytosol | 1.2.1.18 | NZ_CP028918_1_1631166_1629670 | -
3-Oxopropanoate:NADP+ oxidoreductase (decarboxylating, CoA-acetylating) | NADP + CoA + 3-Oxopropanoate -> CO2 + NADPH + Acetyl-CoA | cytosol | 1.2.1.18 | NZ_CP028918_1_1631166_1629670 | -
3-oxopropanoate:NADP+ oxidoreductase (CoA-malonylating) | NADP + CoA + 3-Oxopropanoate <-> H+ + NADPH + Malonyl-CoA | cytosol | 1.2.1.18 | NZ_CP028918_1_1631166_1629670 | -
rxn02261 | H2O + 3-Hydroxypropanoyl-CoA -> 2 H+ + CoA + Hydracrylic acid | cytosol | 3.1.2.4 | NZ_CP028918_1_3692708_3693487 | -
3-Hydroxy-2-methylpropanoyl-CoA hydrolase | H2O + 3-Hydroxyisobutyryl-CoA -> 2 H+ + CoA + 3-Hydroxyisobutyrate | cytosol | 3.1.2.4 | NZ_CP028918_1_3692708_3693487 | -
(S)-3-Hydroxyisobutyryl-CoA hydrolase | H2O + (S)-3-Hydroxyisobutyryl-CoA -> H+ + CoA + 3-Hydroxyisobutyrate | cytosol | 3.1.2.4 | NZ_CP028918_1_3692708_3693487 | -
acyl-CoA oxidase (octadecanoyl-CoA), peroxisomal | H+ + O2 + strcoa -> H2O2 + (2E)-Octadecenoyl-CoA | cytosol | 1.3.3.6 | NZ_CP028918_1_1458708_1457545 | -
acyl-CoA oxidase (hexadecanoyl-CoA), peroxisomal | O2 + Palmitoyl-CoA -> H2O2 + (2E)-Hexadecenoyl-CoA | cytosol | 1.3.3.6 | NZ_CP028918_1_1458708_1457545 | -
acyl-CoA oxidase | O2 + Myristoyl-CoA -> H2O2 + (2E)-Tetradecenoyl-CoA | cytosol | 1.3.3.6 | NZ_CP028918_1_1458708_1457545 | -
acyl-CoA oxidase (dodecanoyl-CoA), peroxisomal | O2 + Lauroyl-CoA -> H2O2 + (2E)-Dodecenoyl-CoA | cytosol | 1.3.3.6 | NZ_CP028918_1_1458708_1457545 | -
acyl-CoA oxidase (decanoyl-CoA), peroxisomal | O2 + Decanoyl-CoA -> H2O2 + (2E)-Decenoyl-CoA | cytosol | 1.3.3.6 | NZ_CP028918_1_1458708_1457545 | -
3-Hydroxy-2-methylpropanoyl-CoA hydrolase | H2O + 3-Hydroxyisobutyryl-CoA -> 2 H+ + CoA + (2R)-3-hydroxy-2-methylpropanoate | cytosol | 3.1.2.4 | NZ_CP028918_1_3692708_3693487 | -

Genes: NZ_CP028918_1_1631166_1629670, NZ_CP028918_1_2452290_2450629, NZ_CP028918_1_3247851_3246253, NZ_CP028918_1_3273665_3275830, NZ_CP028918_1_3692708_3693487, NZ_CP028918_1_1458708_1457545